# Exopolysaccharide biosynthesis - Stutzerimonas decontaminans
KEGG pathway pstu00543
Organism: Stutzerimonas decontaminans (Prokaryotes > Bacteria > other Gammaproteobacteria > Stutzerimonas)
The steps and any description are KEGG's general ones. This genome's genes are matched to them by orthology.
Class: Metabolism > Glycan biosynthesis and metabolism

[Genes]
- UIB01_14680: alginate O-acetyltransferase [K19294]
- UIB01_08755: capsular biosynthesis protein [K20997]
- UIB01_05820: serine acetyltransferase [K00640; EC 2.3.1.30]
- UIB01_05910: serine acetyltransferase [K00640; EC 2.3.1.30]
